Glutathione metabolism in Silvanigrella aquatica

Class: Sulfur metabolism. Proteins placed by automatic annotation (unreviewed entries).

Member: glutathione gamma-glutamate hydrolase (EC 3.4.19.13); gamma-glutamyltransferase (EC 2.3.2.2). Genes: AXG55_04635 (A0A1L4CZ61)
  an S-substituted glutathione + H2O = an S-substituted L-cysteinylglycine + L-glutamate [RHEA:59468]
  an N-terminal (5-L-glutamyl)-[peptide] + an alpha-amino acid = 5-L-glutamyl amino acid + an N-terminal L-alpha-aminoacyl-[peptide] [RHEA:23904]
  glutathione + H2O = L-cysteinylglycine + L-glutamate [RHEA:28807]
